Glycolysis in Paracoccus onubensis

Class: Carbohydrate degradation. Proteins placed by automatic annotation (unreviewed entries).

Sub-pathway: D-glyceraldehyde 3-phosphate and glycerone phosphate from D-glucose
Step 2 of 4: glucose-6-phosphate isomerase (EC 5.3.1.9). Genes: pgi (D3P04_15415, A0A418SS32)
  alpha-D-glucose 6-phosphate = beta-D-fructose 6-phosphate [RHEA:11816]
Step 4 of 4: fructose-bisphosphate aldolase (EC 4.1.2.13). Genes: D3P04_09805 (A0A418SWL1)
  beta-D-fructose 1,6-bisphosphate = D-glyceraldehyde 3-phosphate + dihydroxyacetone phosphate [RHEA:14729]

Sub-pathway: D-glyceraldehyde 3-phosphate from glycerone phosphate
Step 1 of 1: triose-phosphate isomerase (EC 5.3.1.1). Genes: tpiA (D3P04_09830, A0A418SWL3), D3P04_06860 (A0A418SZT5)
  D-glyceraldehyde 3-phosphate = dihydroxyacetone phosphate [RHEA:18585]

Sub-pathway: pyruvate from D-glyceraldehyde 3-phosphate
Step 2 of 5: phosphoglycerate kinase (EC 2.7.2.3). Genes: pgk (D3P04_15220, A0A418SRZ0)
  (2R)-3-phosphoglycerate + ATP = (2R)-3-phospho-glyceroyl phosphate + ADP [RHEA:14801]
Step 3 of 5: phosphoglycerate mutase (2,3-diphosphoglycerate-dependent) (EC 5.4.2.11); phosphoglycerate mutase (2,3-diphosphoglycerate-independent) (EC 5.4.2.12). Genes: gpmI (D3P04_07940, A0A418T0F7)
  (2R)-2-phosphoglycerate = (2R)-3-phosphoglycerate [RHEA:15901]
Step 4 of 5: phosphopyruvate hydratase (EC 4.2.1.11). Genes: eno (D3P04_15430, A0A418SS90)
  (2R)-2-phosphoglycerate = phosphoenolpyruvate + H2O [RHEA:10164]
Step 5 of 5: pyruvate kinase (EC 2.7.1.40). Genes: pyk (D3P04_22275, A0A418SM05)
  pyruvate + ATP = phosphoenolpyruvate + ADP + H(+) [RHEA:18157]
